MapMan bin: Carbohydrate metabolism > starch metabolism > granule initiation
Species: Musa acuminata
Database: MapMan bin assignment (PLAZA 5.0)
Identifier: 3.2.1
Parent bin: Carbohydrate metabolism > starch metabolism
Child terms with annotated genes: Carbohydrate metabolism > starch metabolism > granule initiation > initiation factor (PTST2) (3); Carbohydrate metabolism > starch metabolism > granule initiation > initiation factor (PTST3) (2); Carbohydrate metabolism > starch metabolism > granule initiation > initiation factor (MFP1) (2)

Carbohydrate metabolism > starch metabolism > granule initiation > initiation factor (PTST2) (3):
Ma07_g12040, Ma08_g20170, Ma09_g10570

Carbohydrate metabolism > starch metabolism > granule initiation > initiation factor (PTST3) (2):
Ma02_g13510, Ma04_g31810

Carbohydrate metabolism > starch metabolism > granule initiation > initiation factor (MFP1) (2):
Ma05_g05990, Ma10_g20910
